Nitrate reduction (assimilation) in Paractinoplanes abujensis

Class: Nitrogen metabolism. Proteins placed by automatic annotation (unreviewed entries).

Member: assimilatory sulfite reductase (ferredoxin) (EC 1.8.7.1). Genes: BKA14_002065 (A0A7W7CNQ3)
  hydrogen sulfide + 6 oxidized [2Fe-2S]-[ferredoxin] + 3 H2O = sulfite + 6 reduced [2Fe-2S]-[ferredoxin] + 7 H(+) [RHEA:23132]
